# Photosynthesis > photophosphorylation > photosystem I > assembly and maintenance > assembly factor (PYG7)

Organism: Punica granatum
Source: MapMan bin assignment (PLAZA 5.0)

Genes assigned to this bin (1):
- PGR042G3834

Identifier: 1.1.4.3.5
Parent bin: Photosynthesis > photophosphorylation > photosystem I > assembly and maintenance
